Ether lipid metabolism - Scheffersomyces stipitis
KEGG pathway pic00565
Organism: Scheffersomyces stipitis (Eukaryotes > Fungi > Ascomycetes > Pichiomycetes)
Derived from the reference map by orthology, which does not show that the pathway is active here.
Class: Metabolism > Lipid metabolism

Reactions:
- O-1-Alk-1-enyl-2-acyl-sn-glycero-3-phosphoethanolamine => 1-(1-Alkenyl)-sn-glycero-3-phosphoethanolamine. O-1-Alk-1-enyl-2-acyl-sn-glycero-3-phosphoethanolamine + H2O <=> 1-(1-Alkenyl)-sn-glycero-3-phosphoethanolamine + Carboxylate (R07379, EC 3.1.1.4). Catalysed by TAG lipase / steryl ester hydrolase / phospholipase A2 / LPA acyltransferase: PICST_40606.
- O-1-Alk-1-enyl-2-acyl-sn-glycero-3-phosphoethanolamine <=> 1-Alkenyl-2-acylglycerol. O-1-Alk-1-enyl-2-acyl-sn-glycero-3-phosphoethanolamine + CMP <=> 1-Alkenyl-2-acylglycerol + CDP-ethanolamine (R07384, EC 2.7.8.1). Catalysed by ethanolaminephosphotransferase: EPT1 (PICST_40464).
- O-1-Alk-1-enyl-2-acyl-sn-glycero-3-phosphoethanolamine => 2-Acyl-1-(1-alkenyl)-sn-glycero-3-phosphate. O-1-Alk-1-enyl-2-acyl-sn-glycero-3-phosphoethanolamine + H2O <=> 2-Acyl-1-(1-alkenyl)-sn-glycero-3-phosphate + Ethanolamine (R07385, EC 3.1.4.4). Catalysed by phospholipase D1/2: SPO14 (PICST_81277).
- 2-Acetyl-1-alkyl-sn-glycero-3-phosphocholine => 1-Organyl-2-lyso-sn-glycero-3-phosphocholine. 2-Acetyl-1-alkyl-sn-glycero-3-phosphocholine + H2O <=> 1-Organyl-2-lyso-sn-glycero-3-phosphocholine + Acetate (R04452, EC 3.1.1.47). Catalysed by platelet-activating factor acetylhydrolase IB subunit alpha: PAC1 (PICST_76411).
- 1-Organyl-2-lyso-sn-glycero-3-phosphocholine => 2-Acetyl-1-alkyl-sn-glycero-3-phosphocholine. Acetyl-CoA + 1-Organyl-2-lyso-sn-glycero-3-phosphocholine <=> CoA + 2-Acetyl-1-alkyl-sn-glycero-3-phosphocholine (R03437, EC 2.3.1.67). Catalysed by lysophospholipid acyltransferase: PICST_61839.
- 1-Radyl-2-acyl-sn-glycero-3-phosphocholine => 1-Organyl-2-lyso-sn-glycero-3-phosphocholine. 1-Radyl-2-acyl-sn-glycero-3-phosphocholine + H2O <=> 1-Organyl-2-lyso-sn-glycero-3-phosphocholine + Carboxylate (R07387, EC 3.1.1.4). Catalysed by TAG lipase / steryl ester hydrolase / phospholipase A2 / LPA acyltransferase: PICST_40606.
- 1-Alkyl-2-acylglycerol => 1-Alkyl-2-acylglycerophosphoethanolamine. CDP-ethanolamine + 1-Alkyl-2-acylglycerol <=> CMP + 1-Alkyl-2-acylglycerophosphoethanolamine (R06364, EC 2.7.8.1). Catalysed by ethanolaminephosphotransferase: EPT1.
- O-Alkylglycerone phosphate => 1-Alkyl-sn-glycero-3-phosphate. 1-Alkyl-sn-glycero-3-phosphate + NADP+ <=> O-Alkylglycerone phosphate + NADPH + H+ (R04360, EC 1.1.1.101). Catalysed by 1-acylglycerone phosphate reductase: AYR3 (PICST_53846), AYR1 (PICST_54648), AYR2 (PICST_85576).
